XMP biosynthesis via de novo pathway in Acinetobacter haemolyticus CIP 64.3 = MTCC 9819

Class: Purine metabolism. Proteins placed by automatic annotation (unreviewed entries).

Sub-pathway: XMP from IMP
Step 1 of 1: IMP dehydrogenase (EC 1.1.1.205). Genes: guaB (F927_00819, N9GLF3)
  IMP + NAD(+) + H2O = XMP + NADH + H(+) [RHEA:11708]
